Actinobacillus pleuropneumoniae 17-030
======================================

Carbohydrate-active enzymes of this genome, by CAZy family (locus or protein name [GenBank protein]).
Taxonomy ID: 715
Lineage: cellular organisms; Bacteria; Pseudomonadati; Pseudomonadota; Gammaproteobacteria; Pasteurellales; Pasteurellaceae; Actinobacillus
Glycoside Hydrolases (GH) in 14 proteins; GlycosylTransferases (GT) in 39 proteins; Carbohydrate Esterases (CE) in 3 proteins; Carbohydrate-Binding Modules (CBM) in 7 proteins

GH2 (1): ACQP4H_04925 [XTL84486.1]
GH3 (1): ACQP4H_05750 (NagZ) [XTL82663.1]
GH20 (1): ACQP4H_05650 [XTL82645.1]
GH23 (4): ACQP4H_08310 (MltC) [XTL83124.1]; ACQP4H_05160 [XTL82551.1]; ACQP4H_07070 (MltF) [XTL82902.1]; ACQP4H_03330 [XTL84192.1]
GH32 (1): ACQP4H_10755 [XTL83554.1]
GH77 (1): ACQP4H_06370 (MalQ) [XTL82777.1]
GH102 (1): ACQP4H_04035 (MltA) [XTL84321.1]
GH103 (1): ACQP4H_03125 [XTL84155.1]
GT2 (10): ACQP4H_07645 [XTL83005.1]; ACQP4H_05320 [XTL82581.1]; ACQP4H_07635 [XTL83003.1]; ACQP4H_09150 [XTL83279.1]; ACQP4H_10215 (PgaC) [XTL83455.1]; ACQP4H_07925 [XTL83054.1]; ACQP4H_02210 [XTL83985.1]; ACQP4H_00265 [XTL83617.1]; ACQP4H_07625 [XTL83001.1]; ACQP4H_05325 [XTL82582.1]
GT4 (1): ACQP4H_08880 [XTL83228.1]
GT5 (1): ACQP4H_01855 (GlgA) [XTL83916.1]
GT9 (5): ACQP4H_00970 [XTL83751.1]; ACQP4H_07340 (WaaF) [XTL82946.1]; ACQP4H_07335 (RfaC) [XTL82945.1]; ACQP4H_04850 [XTL84472.1]; ACQP4H_02220 [XTL83987.1]
GT19 (1): ACQP4H_00035 (LpxB) [XTL83572.1]
GT25 (2): ACQP4H_04855 [XTL84473.1]; ACQP4H_05335 [XTL82584.1]
GT26 (1): ACQP4H_09335 (WecG) [XTL83310.1]
GT28 (1): ACQP4H_00090 (MurG) [XTL83583.1]
GT30 (1): ACQP4H_05850 (WaaA) [XTL82682.1]
GT32 (1): ACQP4H_09915 [XTL83401.1]
GT35 (2): ACQP4H_06330 (GlgP) [XTL82769.1]; ACQP4H_01860 [XTL83917.1]
GT41 (1): ACQP4H_08875 [XTL83227.1]
GT51 (3): ACQP4H_07835 (MrcB) [XTL83040.1]; ACQP4H_01015 [XTL83760.1]; ACQP4H_02510 (MtgA) [XTL84044.1]
GT56 (1): ACQP4H_09325 [XTL83308.1]
GT107+GT107 (1): ACQP4H_08555 [XTL83170.1]
GT111 (1): ACQP4H_07620 [XTL83000.1]
GT119 (2): ACQP4H_09060 (RodA) [XTL83261.1]; ACQP4H_00085 (FtsW) [XTL83582.1]
GT120 (1): ACQP4H_09330 (WzyE) [XTL83309.1]
GT121 (1): ACQP4H_05845 [XTL82681.1]
GT129 (1): ACQP4H_05330 [XTL82583.1]
GTnc (1): ACQP4H_04860 [XTL84474.1]
CE4+GH153 (1): ACQP4H_10210 (PgaB) [XTL83454.1]
CE9 (1): ACQP4H_08180 (NagA) [XTL83105.1]
CE11 (1): ACQP4H_00120 (LpxC) [XTL83589.1]
CBM13 (1): ACQP4H_10335 [XTL83478.1]
CBM48+GH13 (2): ACQP4H_01840 (GlgB) [XTL83913.1]; ACQP4H_01845 (GlgX) [XTL83914.1]
CBM50 (4): ACQP4H_05870 [XTL82686.1]; ACQP4H_10245 [XTL83461.1]; ACQP4H_09600 (LysM) [XTL83348.1]; ACQP4H_10255 (NlpD) [XTL83463.1]